Organism: Haloarcula mannanilytica. Proteins placed by automatic annotation (unreviewed entries).

Sub-pathway: L-isoleucine from 2-oxobutanoate
Step 1 of 4: acetolactate synthase (EC 2.2.1.6). Genes: Harman_06060 (A0A4C2EDU2), Harman_06050 (A0A4C2EHC8)
  2 pyruvate + H(+) = (2S)-2-acetolactate + CO2 [RHEA:25249]
Step 2 of 4: ketol-acid reductoisomerase (NADP(+)) (EC 1.1.1.86); ketol-acid reductoisomerase [NAD(P)(+)] (EC 1.1.1.383); ketol-acid reductoisomerase (NAD(+)) (EC 1.1.1.382). Genes: ilvC (Harman_06040, A0A4C2EK77)
  (2R)-2,3-dihydroxy-3-methylbutanoate + NADP(+) = (2S)-2-acetolactate + NADPH + H(+) [RHEA:22068]
  (2R,3R)-2,3-dihydroxy-3-methylpentanoate + NADP(+) = (S)-2-ethyl-2-hydroxy-3-oxobutanoate + NADPH + H(+) [RHEA:13493]
  (2R)-2,3-dihydroxy-3-methylbutanoate + NAD(+) = (2S)-2-acetolactate + NADH + H(+) [RHEA:30627]
Step 3 of 4: dihydroxy-acid dehydratase (EC 4.2.1.9). Genes: ilvD (Harman_06350, A0A4C2EHF8)
  (2R,3R)-2,3-dihydroxy-3-methylpentanoate = (S)-3-methyl-2-oxopentanoate + H2O [RHEA:27694]
  (2R)-2,3-dihydroxy-3-methylbutanoate = 3-methyl-2-oxobutanoate + H2O [RHEA:24809]
Step 4 of 4: branched-chain-amino-acid transaminase (EC 2.6.1.42). Genes: ilvE (Harman_13520, A0A4C2EI99)
  L-leucine + 2-oxoglutarate = 4-methyl-2-oxopentanoate + L-glutamate [RHEA:18321]
  L-valine + 2-oxoglutarate = 3-methyl-2-oxobutanoate + L-glutamate [RHEA:24813]
  L-isoleucine + 2-oxoglutarate = (S)-3-methyl-2-oxopentanoate + L-glutamate [RHEA:24801]

Pathway: L-isoleucine biosynthesis (amino-acid biosynthesis) in Haloarcula mannanilytica.
